Tyrosine metabolism in Prevotella loescheii DSM 19665
Subsystem of AGORA2 Prevotella loescheii DSM 19665, a genome-scale metabolic model of Prevotella loescheii DSM 19665, version 2.01. It holds 3 reactions and 2 genes.
Reactions are grouped by the subsystem they have in other AGORA2 strains.

reaction | equation | compartment | EC | gene rule | PMID
L_AROND: Arogenate dehydrogenase (NAD+) | L-Arogenate + NAD+ <=> CO2 + NADH + L-tyrosine | cytoplasm | 1.3.1.43 | 1122985.3.peg.1346 | -
PPND: prephenate dehydrogenase | NAD+ + Prephenate => 3-(4-hydroxyphenyl)pyruvate + CO2 + NADH | cytoplasm | 1.3.1.12 | 1122985.3.peg.1346 | -
PPND2: PrephenateNADP+ oxidoreductase(decarboxylating) | NADP+ + Prephenate => 3-(4-hydroxyphenyl)pyruvate + CO2 + NADPH | cytoplasm | 1.3.1.13 | g.29664.CDS.1601 | -

Genes: 1122985.3.peg.1346, g.29664.CDS.1601